Organism: Macaca mulatta

Ligands in cell-cell communication lists:
- IFNG (Interferon gamma): listed by ConnectomeDB2025; inferred from the human pair; PMID 10811850, 10986460, 11250200, 12165521

Receptor: IFNGR1